Pyruvate metabolism in Paenibacillus wynnii DSM 18334
Subsystem of EMBL GEMs Paenibacillus wynnii DSM 18334, a genome-scale metabolic model of Paenibacillus wynnii DSM 18334. It holds 7 reactions and 10 genes.
The model file names no subsystems; reactions are grouped by the subsystem or pathway that their identifiers have in BiGG, VMH, KEGG or MetaCyc, so a group may be only a fragment of its pathway.

1. Acetate kinase (ACKr), EC 2.7.2.15
   Acetate + ATP <=> Acetyl phosphate + ADP  (cytosol)
   Genes: WP_036657073.1

2. Acetyl-CoA synthetase (ACS), EC 6.2.1.1
   Acetate + ATP + CoA => Acetyl-CoA + AMP + Diphosphate  (cytosol)
   Genes: WP_036654795.1 or (WP_036650225.1 and WP_036654795.1)

3. Acetaldehyde dehydrogenase (acetylating) (ACALD), EC 1.2.1.10
   Acetaldehyde + CoA + NAD+ <=> Acetyl-CoA + H+ + NADH  (cytosol)
   Genes: WP_036651220.1

4. D-Lactaldehyde NAD+ oxidoreductase (glutathione-formylating) (LALDO)
   Reduced glutathione + D-Lactaldehyde + NAD+ <=> H+ + (R)-S-Lactoylglutathione + NADH  (cytosol)

5. Pyruvate formate lyase (PFL), EC 2.3.1.54
   CoA + Pyruvate => Acetyl-CoA + Formate  (cytosol)
   Genes: WP_036651217.1 or (WP_036648979.1 and WP_084146589.1) or (WP_036657649.1 and WP_084146683.1)

6. Alcohol dehydrogenase  reverse rxn  acetaldehyde   ethanol (ALCD2ir), EC 1.1.1.71
   Acetaldehyde + H+ + NADH => Ethanol + NAD+  (cytosol)
   Genes: WP_036656215.1

7. Alcohol dehydrogenase (ethanol) (ALCD2x), EC 1.1.1.71
   Ethanol + NAD+ <=> Acetaldehyde + H+ + NADH  (cytosol)
   Genes: WP_036656215.1